A KEGG organism pathway
Organism: Methylocapsa polymorpha (Prokaryotes > Bacteria > Alphaproteobacteria > Methylocapsa)
The steps and any description are KEGG's general ones. This genome's genes are matched to them by orthology.

Reaction sequence 1
1. D-Glucose 1-phosphate => dTDP-glucose. dTTP + D-Glucose 1-phosphate <=> Diphosphate + dTDP-glucose (R02328, EC 2.7.7.24). Catalysed by glucose-1-phosphate thymidylyltransferase: rfbA (RZS28_04350).
2. dTDP-glucose => dTDP-4-oxo-6-deoxy-D-glucose. dTDP-glucose <=> dTDP-4-oxo-6-deoxy-D-glucose + H2O (R06513, EC 4.2.1.46). Catalysed by dTDP-glucose 4,6-dehydratase: rfbB (RZS28_04360), RZS28_18435.
3. dTDP-4-oxo-6-deoxy-D-glucose <=> dTDP-4-dehydro-beta-L-rhamnose (R06514, EC 5.1.3.13). Catalysed by dTDP-4-dehydrorhamnose 3,5-epimerase: rfbC (RZS28_04365), rfbC (RZS28_08280).
4. dTDP-4-dehydro-beta-L-rhamnose => dTDP-L-rhamnose. dTDP-L-rhamnose + NADP+ <=> dTDP-4-dehydro-beta-L-rhamnose + NADPH + H+ (R02777, EC 1.1.1.133). Catalysed by dTDP-4-dehydrorhamnose reductase: rfbD (RZS28_04355).

Name of this pathway: Polyketide sugar unit biosynthesis - Methylocapsa polymorpha
KEGG pathway mpol00523
Class: Metabolism > Metabolism of terpenoids and polyketides

Modules complete in this genome
* dTDP-L-Rha biosynthesis, Glc-1P => dTDP-L-Rha (M00793)
